A KEGG organism pathway
Organism: Roseobacter ponti (Prokaryotes > Bacteria > Alphaproteobacteria > Roseobacter)
Derived from the reference map by orthology, which does not show that the pathway is active here.

Reactions:
* L-Selenocysteine => L-Alanine + Hydrogen selenide. L-Selenocysteine + Reduced acceptor <=> Hydrogen selenide + L-Alanine + Acceptor (R03599, EC 4.4.1.16). Catalysed by cysteine desulfurase / selenocysteine lyase: G3256_08805, G3256_18780.
* Hydrogen selenide => Selenophosphoric acid. ATP + Hydrogen selenide + H2O <=> AMP + Selenophosphoric acid + Orthophosphate (R03595, EC 2.7.9.3). Catalysed by selenide, water dikinase: selD (G3256_12175).
* Selenate => Adenylyl selenate. ATP + Selenate <=> Diphosphate + Adenylyl selenate (R04929, EC 2.7.7.4). Catalysed by sulfate adenylyltransferase: G3256_08605.
* L-Selenocystathionine => Selenohomocysteine. L-Selenocystathionine + H2O <=> Selenohomocysteine + Ammonia + Pyruvate (R04941, EC 4.4.1.13). Catalysed by cysteine-S-conjugate beta-lyase: G3256_16350.
* Selenohomocysteine => L-Selenomethionine. Selenohomocysteine + 5-Methyltetrahydropteroyltri-L-glutamate <=> L-Selenomethionine + Tetrahydropteroyltri-L-glutamate (R09365, EC 2.1.1.13, 2.1.1.14). Catalysed by 5-methyltetrahydrofolate--homocysteine methyltransferase: bmt (G3256_07705), G3256_08420; 5-methyltetrahydropteroyltriglutamate--homocysteine methyltransferase: G3256_13735.
* L-Selenomethionine => Selenomethionyl-tRNA(Met). ATP + L-Selenomethionine + tRNA(Met) <=> AMP + Diphosphate + Selenomethionyl-tRNA(Met) (R04773, EC 6.1.1.10). Catalysed by methionyl-tRNA synthetase: G3256_10640.
* Selenite => Hydrogen selenide. Hydrogen selenide + 3 NADP+ + 3 H2O <=> Selenite + 3 NADPH + 5 H+ (R03596, EC 1.8.1.9). Catalysed by thioredoxin reductase (NADPH): G3256_04755, trxB (G3256_14110).
* Methylselenic acid => Methaneselenol. 2 NADPH + 2 H+ + Methylselenic acid <=> 2 NADP+ + 2 H2O + Methaneselenol (R09372, EC 1.8.1.9). Catalysed by thioredoxin reductase (NADPH): G3256_04755, trxB.

Name of this pathway: Selenocompound metabolism - Roseobacter ponti
KEGG pathway rpon00450
Class: Metabolism > Metabolism of other amino acids
